Organism: Fragaria vesca
Source: MapMan bin assignment (PLAZA 5.0)

Genes assigned to this bin (1):
- FvH4_7g19060

MapMan bin: Vesicle trafficking > post-Golgi trafficking > clathrin coated vesicle (CCV) machinery > AP-5 cargo adaptor complex > large subunit beta (AP5B)
Identifier: 22.3.1.6.2
Parent bin: Vesicle trafficking > post-Golgi trafficking > clathrin coated vesicle (CCV) machinery > AP-5 cargo adaptor complex
